# Protein modification > glycosylation > O-linked glycosylation > serine/threonine O-linked glycosylation > N-acetylglucosamine transferase (SEC)

Organism: Beta vulgaris
Source: MapMan bin assignment (PLAZA 5.0)

Genes assigned to this bin (2):
- EL10Ac4g09791
- EL10Ac3g07439

Identifier: 18.1.2.2.2
Parent bin: Protein modification > glycosylation > O-linked glycosylation > serine/threonine O-linked glycosylation
